Gut microbiome atlas model msp_0634: D-Glutamine and D-glutamate metabolism
Organism: unclassified Flavonifractor (metagenomic species pangenome msp_0634)
4 reactions.
The model file names no subsystems; reactions are grouped by the subsystem or pathway that their identifiers have in BiGG, VMH, KEGG or MetaCyc, so a group may be only a fragment of its pathway.

1. L-Glutamate racemase (rxn00193), EC 5.1.1.3
   L-Glutamate ⇌ D-Glutamate  (cytosol)

2. UDP-N-acetylmuramoyl-L-alanine:D-glutamate ligase(ADP-forming) (rxn02008), EC 6.3.2.9
   ATP + D-Glutamate + UDP-N-acetylmuramoyl-L-alanine → ADP + Phosphate + H+ + UDP-N-acetylmuramoyl-L-alanyl-D-glutamate  (cytosol)

3. D-Glutamine amidohydrolase (rxn01153), EC 3.5.1.2, 3.5.1.35, 3.5.1.38
   H2O + D-Glutamine → NH3 + D-Glutamate  (cytosol)

4. UDP-N-acetylmuramate:L-alanine ligase (ADP-forming) (rxn02286), EC 6.3.2.8
   ATP + L-Alanine + UDP-MurNAc → ADP + Phosphate + H+ + UDP-N-acetylmuramoyl-L-alanine  (cytosol)